Polyprenyl Metabolism in Endozoicomonas atrinae WP70
Subsystem of EMBL GEMs Endozoicomonas atrinae WP70, a genome-scale metabolic model of Endozoicomonas atrinae WP70. It holds 3 reactions and 2 genes.
The model file names no subsystems; reactions are grouped by the subsystem or pathway that their identifiers have in BiGG, VMH, KEGG or MetaCyc, so a group may be only a fragment of its pathway.

1. Decaprenyl synthase (DPPS), EC 2.5.1.91
   Farnesyl diphosphate + 7 Isopentenyl diphosphate → 7 Diphosphate + All trans Decaprenyl diphosphate  (cytosol)
   Genes: WP_066015034.1

2. Undecaprenyl-diphosphate synthase (UDPDPS)
   Isopentenyl diphosphate + All trans Decaprenyl diphosphate → Diphosphate + Undecaprenyl diphosphate  (cytosol)
   Genes: WP_066015034.1

3. 2C-methyl-D-erythritol 2,4 cyclodiphosphate dehydratase (MECDPDH)
   2-C-methyl-D-erythritol 2,4-cyclodiphosphate + H+ → 1-hydroxy-2-methyl-2-(E)-butenyl 4-diphosphate + H2O  (cytosol)
   Genes: WP_066013930.1